A KEGG organism pathway
Organism: Methylophaga frappieri (Prokaryotes > Bacteria > other Gammaproteobacteria > Methylophaga)
The steps and any description are KEGG's general ones. This genome's genes are matched to them by orthology.
Only part of this genome's gene assignments is listed here.

## Interactions and regulation (reference wiring, genes placed by orthology)
  Q7C_1701 [ptsI] activates Q7C_1700 [ptsH] by phosphorylation.
  Q7C_1700 [ptsH] activates Q7C_1699 [manXa] by phosphorylation.
  Q7C_1699 [manXa] is linked to D-Mannose 6-phosphate (relation type not given).
  D-Mannose is linked to Q7C_1699 [manXa] (relation type not given).
  Nitrogen is linked to Q7C_1697 [ptsN] (relation type not given).

## Genes
  Q7C_1700: phosphocarrier protein HPr [K02784]
  Q7C_1699: PTS system fructose subfamily IIA component [K02793; EC 2.7.1.191]
  Q7C_1697: nitrogen PTS system EIIA component [K02806; EC 2.7.1.-]
  Q7C_1701: Phosphoenolpyruvate-protein phosphotransferase of PTS system [K08483; EC 2.7.3.9]

Name of this pathway: Phosphotransferase system (PTS) - Methylophaga frappieri
KEGG pathway mec02060
Class: Environmental Information Processing > Membrane transport
